Cell division > cell cycle organisation > metaphase to anaphase transition > Anaphase-Promoting Complex/Cyclosome (APC/C)-dependent ubiquitination > APC/C E3 ubiquitin protein ligase complex
Oryza sativa Japonica Group, MapMan bin assignment (MapMan store resource 541)

Identifier: 13.2.4.1.1
Parent bin: Cell division > cell cycle organisation > metaphase to anaphase transition > Anaphase-Promoting Complex/Cyclosome (APC/C)-dependent ubiquitination
Child terms with annotated genes: Cell division > cell cycle organisation > metaphase to anaphase transition > Anaphase-Promoting Complex/Cyclosome (APC/C)-dependent ubiquitination > APC/C E3 ubiquitin protein ligase complex > platform subcomplex (2); Cell division > cell cycle organisation > metaphase to anaphase transition > Anaphase-Promoting Complex/Cyclosome (APC/C)-dependent ubiquitination > APC/C E3 ubiquitin protein ligase complex > arc lamp subcomplex (4); Cell division > cell cycle organisation > metaphase to anaphase transition > Anaphase-Promoting Complex/Cyclosome (APC/C)-dependent ubiquitination > APC/C E3 ubiquitin protein ligase complex > catalytic core subcomplex (4)

Cell division > cell cycle organisation > metaphase to anaphase transition > Anaphase-Promoting Complex/Cyclosome (APC/C)-dependent ubiquitination > APC/C E3 ubiquitin protein ligase complex > platform subcomplex (2):
LOC4330947 LOC4352845

Cell division > cell cycle organisation > metaphase to anaphase transition > Anaphase-Promoting Complex/Cyclosome (APC/C)-dependent ubiquitination > APC/C E3 ubiquitin protein ligase complex > arc lamp subcomplex (4):
- LOC4330199 (anaphase-promoting complex subunit 8)
- LOC4337822 (anaphase-promoting complex subunit 7)
- LOC4341553 (cell division cycle protein 27 homolog B)
- LOC_Os03g13370

Cell division > cell cycle organisation > metaphase to anaphase transition > Anaphase-Promoting Complex/Cyclosome (APC/C)-dependent ubiquitination > APC/C E3 ubiquitin protein ligase complex > catalytic core subcomplex (4):
LOC9272104 LOC4332583 LOC4339716 LOC4336204
